Pathway: Dioxin degradation - Melaminivora jejuensis
KEGG pathway mje00621
Organism: Melaminivora jejuensis (Prokaryotes > Bacteria > Betaproteobacteria > Melaminivora)
Projected from a reference pathway through KEGG orthologs, so not all of it need apply to this organism.
Class: Metabolism > Xenobiotics biodegradation and metabolism

Reactions
2-Hydroxy-2,4-pentadienoate => 4-Hydroxy-2-oxopentanoate. 2-Hydroxy-2,4-pentadienoate + H2O <=> 4-Hydroxy-2-oxopentanoate (R02601, EC 4.2.1.80). Catalysed by 2-oxopent-4-enoate/cis-2-oxohex-4-enoate hydratase: dmpE (LVC68_01005).
4-Hydroxy-2-oxopentanoate => Pyruvate + Acetaldehyde. Acetaldehyde + Pyruvate <=> 4-Hydroxy-2-oxopentanoate (R00750, EC 4.1.3.39). Catalysed by 4-hydroxy-2-oxovalerate/4-hydroxy-2-oxohexanoate aldolase: dmpG (LVC68_01015).
Acetaldehyde => Acetyl-CoA. Acetaldehyde + CoA + NAD+ <=> Acetyl-CoA + NADH + H+ (R00228, EC 1.2.1.10). Catalysed by acetaldehyde/propanal dehydrogenase: LVC68_01010.
2-Hydroxymuconate <=> gamma-Oxalocrotonate (R03966, EC 5.3.2.6). Catalysed by 4-oxalocrotonate tautomerase: LVC68_01045.
gamma-Oxalocrotonate => 2-Hydroxy-2,4-pentadienoate. gamma-Oxalocrotonate <=> 2-Hydroxy-2,4-pentadienoate + CO2 (R02602, EC 4.1.1.77). Catalysed by 2-oxo-3-hexenedioate decarboxylase: dmpH (LVC68_01035).
